A KEGG organism pathway
Organism: Tatumella sp. TA1 (Prokaryotes > Bacteria > Enterobacteria > Tatumella)
Derived from the reference map by orthology, which does not show that the pathway is active here.
Only part of this genome's gene assignments is listed here.

## Reactions
* Chorismate <=> Isochorismate (R01717, EC 5.4.4.2). Catalysed by isochorismate synthase: EFZ10_01425.
* Isochorismate => (2S,3S)-2,3-Dihydro-2,3-dihydroxybenzoate. Isochorismate + H2O <=> (2S,3S)-2,3-Dihydro-2,3-dihydroxybenzoate + Pyruvate (R03037, EC 3.3.2.1). Catalysed by bifunctional isochorismate lyase / aryl carrier protein: EFZ10_01415.
* (2S,3S)-2,3-Dihydro-2,3-dihydroxybenzoate => 2,3-Dihydroxybenzoate. (2S,3S)-2,3-Dihydro-2,3-dihydroxybenzoate + NAD+ <=> 2,3-Dihydroxybenzoate + NADH + H+ (R01505, EC 1.3.1.28). Catalysed by 2,3-dihydro-2,3-dihydroxybenzoate dehydrogenase: dhbA (EFZ10_01410).
* 2,3-Dihydroxybenzoate => Enterochelin. 6 ATP + 3 2,3-Dihydroxybenzoate + 3 L-Serine <=> Enterochelin + 6 AMP + 6 Diphosphate (R07644, EC 6.3.2.14). Catalysed by bifunctional isochorismate lyase / aryl carrier protein: EFZ10_01415; L-serine---[L-seryl-carrier protein] ligase: EFZ10_01450.

The pathway described above: Biosynthesis of siderophore group nonribosomal peptides - Tatumella sp. TA1
KEGG pathway tatu01053
Class: Metabolism > Metabolism of terpenoids and polyketides
